Glycerol degradation via glycerol kinase pathway in Sphingomonas aerolata

Class: Polyol metabolism. Proteins placed by automatic annotation (unreviewed entries).

Sub-pathway: sn-glycerol 3-phosphate from glycerol
Step 1 of 1: glycerol kinase (EC 2.7.1.30). Genes: glpK (C8J24_0724, A0A2T4YU42)
  glycerol + ATP = sn-glycerol 3-phosphate + ADP + H(+) [RHEA:21644]
